Pathway: Biosynthesis of enediyne antibiotics - Mumia sp. ZJ1417
KEGG pathway muz01059
Organism: Mumia sp. ZJ1417 (Prokaryotes > Bacteria > Actinomycetota > Mumia)
The steps and any description are KEGG's general ones. This genome's genes are matched to them by orthology.
Class: Metabolism > Metabolism of terpenoids and polyketides

Enediyne natural products are potent antitumor antibiotics produced by a variety of Actinomycetes. Enediyne has a unique structure consisting of three building blocks: aromatic, sugar and enediyne core. The enediyne core contains two acetylenic groups conjugated to a double bond in a 9- or 10-membered ring, and it is synthesized by an iterative type I polyketide synthase and other tailoring proteins. The 10-membered enediyne such as calicheamicin also contains an allylic trisulfide group, which acts as a trigger for diradical formation. This diagram shows the biosynthesis of C-1027, maduropeptin, neocarzinostatin, kedarcidin and calicheamicin. Some aromatic moieties are synthesized via iterative type I polyketide synthases, and others are derived from chorismate and aromatic amino acids such as tyrosine and azatyrosine. Finally, the aromatic and sugar building blocks are attached to the enediyne core by acyltransferases, condensation enzymes and glucosyltransferases.

Genes
  H4N58_09620: epoxide hydrolase [K21159]
  H4N58_10240: epoxide hydrolase [K21159]
  H4N58_11500: epoxide hydrolase [K21159]
  H4N58_20160: epoxide hydrolase [K21159]
